External stimuli response > pathogen > defense mechanisms > systemic acquired resistance (SAR) > pipecolic acid metabolism > pipecolate N-hydroxylase (FMO1)
Zea mays, MapMan bin assignment (PLAZA 5.0)

Identifier: 26.9.3.1.5.3
Parent bin: External stimuli response > pathogen > defense mechanisms > systemic acquired resistance (SAR) > pipecolic acid metabolism

Genes assigned to this bin (1):
- LOC103631795 (probable flavin-containing monooxygenase 1)
